Organism: Eucalyptus grandis
Source: MapMan bin assignment (PLAZA 5.0)

Mitotic kinase (1):
LOC104440824

Protein (2):
LOC104420487 LOC104455744

Protein (1):
- LOC104420029 (mitotic spindle checkpoint protein MAD1)

Protein (1):
LOC104433641

Protein (2):
LOC104418737, LOC104450358

Mitotic kinase (1):
LOC104450473

Protein (1):
- LOC104421752 (protein DECREASED SIZE EXCLUSION LIMIT 1)

MapMan bin: Cell cycle organisation > mitosis and meiosis > sister chromatid separation > spindle assembly checkpoint machinery
Identifier: 13.3.4.5
Parent bin: Cell cycle organisation > mitosis and meiosis > sister chromatid separation
Child terms with annotated genes: Cell cycle organisation > mitosis and meiosis > sister chromatid separation > spindle assembly checkpoint machinery > mitotic checkpoint kinase (BUB1) (1); Cell cycle organisation > mitosis and meiosis > sister chromatid separation > spindle assembly checkpoint machinery > checkpoint protein (BUB3) (2); Cell cycle organisation > mitosis and meiosis > sister chromatid separation > spindle assembly checkpoint machinery > checkpoint protein (MAD1) (1); Cell cycle organisation > mitosis and meiosis > sister chromatid separation > spindle assembly checkpoint machinery > checkpoint protein (MAD2) (1); Cell cycle organisation > mitosis and meiosis > sister chromatid separation > spindle assembly checkpoint machinery > checkpoint protein (MAD3/BUBR1) (2); Cell cycle organisation > mitosis and meiosis > sister chromatid separation > spindle assembly checkpoint machinery > mitotic checkpoint kinase (MPS1) (1); Cell cycle organisation > mitosis and meiosis > sister chromatid separation > spindle assembly checkpoint machinery > checkpoint protein (TANMEI) (1)
